Pathway: Bacterial secretion system - Desulfotomaculum nigrificans
KEGG pathway dca03070
Organism: Desulfotomaculum nigrificans (Prokaryotes > Bacteria > Clostridia > Desulfotomaculum)
Genes are placed on KEGG's reference pathway by orthology. The organism may not use every step.
Only part of this genome's gene assignments is listed here.
Class: Environmental Information Processing > Membrane transport

## Genes
Desca_2552: Protein translocase subunit secA [K03070; EC 7.4.2.8]
Desca_0198: preprotein translocase, SecE subunit [K03073]
Desca_1100: signal recognition particle protein [K03106; EC 3.6.5.4]
